A KEGG organism pathway
Organism: Roseivirga spongicola (Prokaryotes > Bacteria > Bacteroidota > Roseivirga)
Derived from the reference map by orthology, which does not show that the pathway is active here.

[Reactions]
- 2,5-Dichloro-carboxymethylenebut-2-en-4-olide => 2,5-Dichloro-4-oxohex-2-enedioate. 2,5-Dichloro-carboxymethylenebut-2-en-4-olide + H2O <=> 2,5-Dichloro-4-oxohex-2-enedioate (R06835, EC 3.1.1.45). Catalysed by carboxymethylenebutenolidase: T7867_00415.
- Chloroacetic acid => Glycolate. Chloroacetic acid + H2O <=> Glycolate + Hydrochloric acid (R05287, EC 3.8.1.2). Catalysed by 2-haloacid dehalogenase: T7867_12630.
- cis-2-Chloro-4-carboxymethylenebut-2-en-1,4-olide => 2-Chloromaleylacetate. cis-2-Chloro-4-carboxymethylenebut-2-en-1,4-olide + H2O <=> 2-Chloromaleylacetate (R05511, EC 3.1.1.45). Catalysed by carboxymethylenebutenolidase: T7867_00415.
- trans-4-Carboxymethylenebut-2-en-4-olide => 2-Maleylacetate. trans-4-Carboxymethylenebut-2-en-4-olide + H2O <=> 2-Maleylacetate (R06838, EC 3.1.1.45). Catalysed by carboxymethylenebutenolidase: T7867_00415.
- cis-4-Carboxymethylenebut-2-en-4-olide => 2-Maleylacetate. cis-4-Carboxymethylenebut-2-en-4-olide + H2O <=> 2-Maleylacetate (R03893, EC 3.1.1.45). Catalysed by carboxymethylenebutenolidase: T7867_00415.
- Protoanemonin => cis-Acetylacrylate. Protoanemonin + H2O <=> cis-Acetylacrylate (R05510, EC 3.1.1.45). Catalysed by carboxymethylenebutenolidase: T7867_00415.
- 4-Chlorocatechol => 5-Chloro-2-hydroxymuconic semialdehyde. 4-Chlorocatechol + Oxygen <=> 5-Chloro-2-hydroxymuconic semialdehyde (R05406, EC 1.13.11.2). Catalysed by catechol 2,3-dioxygenase: T7867_19010.
- 2,3,5-Trichlorodienelactone => 2,3,5-Trichloromaleylacetate. 2,3,5-Trichlorodienelactone + H2O <=> 2,3,5-Trichloromaleylacetate (R09136, EC 3.1.1.45). Catalysed by carboxymethylenebutenolidase: T7867_00415.

This pathway is Chlorocyclohexane and chlorobenzene degradation - Roseivirga spongicola.
KEGG pathway rsr00361
Class: Metabolism > Xenobiotics biodegradation and metabolism
